Steroid biosynthesis in Eisenbergiella massiliensis (metagenomic species pangenome msp_0018)
Subsystem of Gut microbiome atlas model msp_0018, a genome-scale metabolic model of Eisenbergiella massiliensis (metagenomic species pangenome msp_0018). It holds 3 reactions.
The model file names no subsystems; reactions are grouped by the subsystem or pathway that their identifiers have in BiGG, VMH, KEGG or MetaCyc, so a group may be only a fragment of its pathway.

1. S-Adenosyl-L-methionine:zymosterol C-methyltransferase, EC 2.1.1.41
   S-Adenosyl-L-methionine + Zymosterol → S-Adenosyl-homocysteine + H+ + Fecosterol  (cytosol)

2. rxn07312, EC 2.1.1.41
   S-Adenosyl-L-methionine + Cycloartenol → S-Adenosyl-homocysteine + H+ + 24-Methylenecycloartanol  (cytosol)

3. rxn07325, EC 1.1.1.170
   NADP + 4alpha-Methylzymosterol-4-carboxylate ⇌ NADPH + CO2 + 3-Keto-4-methylzymosterol  (cytosol)